L-methionine biosynthesis via de novo pathway in Zasmidium cellare ATCC 36951

Class: Amino-acid biosynthesis. Proteins placed by automatic annotation (unreviewed entries).

Sub-pathway: L-homoserine from L-aspartate
Step 2 of 3: aspartate-semialdehyde dehydrogenase (EC 1.2.1.11). Genes: M409DRAFT_64133 (A0A6A6CSY9)
  L-aspartate 4-semialdehyde + phosphate + NADP(+) = 4-phospho-L-aspartate + NADPH + H(+) [RHEA:24284]
Step 3 of 3: homoserine dehydrogenase (EC 1.1.1.3). Genes: M409DRAFT_55699 (A0A6A6CFK0)
  L-homoserine + NADP(+) = L-aspartate 4-semialdehyde + NADPH + H(+) [RHEA:15761]

Not placed at a step:
Other members. Genes: M409DRAFT_30322 (A0A6A6BX72)
